Pathway: Linoleic acid metabolism - Rhinopithecus bieti (black snub-nosed monkey)
KEGG pathway rbb00591
Organism: Rhinopithecus bieti (black snub-nosed monkey) (Eukaryotes > Animals > Mammals > Primates)
Derived from the reference map by orthology, which does not show that the pathway is active here.
Class: Metabolism > Lipid metabolism

[Reactions]
Phosphatidylcholine => Linoleate. Phosphatidylcholine + H2O <=> 1-Acyl-sn-glycero-3-phosphocholine + Linoleate (R07064, EC 3.1.1.4). Catalysed by secretory phospholipase A2: PLA2G2D (108515277), PLA2G2E (108515298), PLA2G2A (108515329), PLA2G5 (108515336), PLA2G2C (108515344), PLA2G2F (108515347), PLA2G12B (108516876), 108521039, PLA2G3 (108527597), PLA2G1B (108529664), PLA2G12A (108541017); phospholipase B1, membrane-associated: PLB1 (108532745); cytosolic phospholipase A2: PLA2G4F (108517617), PLA2G4A (108523179), PLA2G4C (108540165), PLA2G4D (108544325), PLA2G4E (108544332), PLA2G4B (108544335); calcium-independent phospholipase A2: PLA2G6 (108521470); HRAS-like suppressor 3: 108536125, PLAAT2 (108536129).
Linoleate => (9Z,11E)-(13S)-13-Hydroperoxyoctadeca-9,11-dienoic acid. Linoleate + Oxygen <=> (9Z,11E)-(13S)-13-Hydroperoxyoctadeca-9,11-dienoic acid (R03626, EC 1.13.11.33). Catalysed by arachidonate 15-lipoxygenase: ALOX15 (108520722).
Linoleate => 9(10)-EpOME. Linoleate + Oxygen + NADPH + H+ <=> 9(10)-EpOME + NADP+ + H2O (R07055, EC 1.14.14.1, 1.14.14.-). Catalysed by cytochrome P450 family 1 subfamily A2: CYP1A2 (108531494); cytochrome P450 family 2 subfamily C: 108543807, 108543808; cytochrome P450 family 2 subfamily E1: CYP2E1 (108543398); cytochrome P450 family 2 subfamily J: CYP2J2 (108532916); cytochrome P450 family 3 subfamily A4: CYP3A4 (108538168); cytochrome P450 family 2 subfamily C8: CYP2C8 (108541196).
Linoleate => 12(13)-EpOME. Linoleate + Oxygen + NADPH + H+ <=> 12(13)-EpOME + NADP+ + H2O (R07056, EC 1.14.14.1, 1.14.14.-). Catalysed by cytochrome P450 family 1 subfamily A2: CYP1A2; cytochrome P450 family 2 subfamily C: 108543807, 108543808; cytochrome P450 family 2 subfamily E1: CYP2E1; cytochrome P450 family 2 subfamily J: CYP2J2; cytochrome P450 family 3 subfamily A4: CYP3A4; cytochrome P450 family 2 subfamily C8: CYP2C8.
